Organism: Pontiella sulfatireligans. Proteins placed by automatic annotation (unreviewed entries).

Member: thymidylate synthase (FAD) (EC 2.1.1.148). Genes: thyX (SCARR_03437, A0A6C2UM81)
  dUMP + (6R)-5,10-methylene-5,6,7,8-tetrahydrofolate + NADPH + H(+) = dTMP + (6S)-5,6,7,8-tetrahydrofolate + NADP(+) [RHEA:29043]

Pathway: dTTP biosynthesis (pyrimidine metabolism) in Pontiella sulfatireligans.
